AABR07017745.3
Organism: Rattus norvegicus (translated from human by orthology)
Identifier: A0A0G2K6L2

Regulation collected from pathway and interaction resources:
Foxp3 regulates transcription of AABR07017745.3 [HTRIdb; PMID 20554955]